MapMan bin: RNA processing > organelle machinery > RNA modification > C-to-U RNA editing > PPR-type RNA editing factor activities > RNA editing factor (DEK36)
Species: Triticum turgidum
Database: MapMan bin assignment (PLAZA 5.0)
Identifier: 16.11.3.3.4.36
Parent bin: RNA processing > organelle machinery > RNA modification > C-to-U RNA editing > PPR-type RNA editing factor activities

Genes assigned to this bin (2):
- TRITD5Bv1G208690
- TRITD5Av1G212700
